# Glycine, serine and threonine metabolism - Butyrate-producing bacterium SS3/4
KEGG pathway bprs00260
Organism: Butyrate-producing bacterium SS3/4 (Prokaryotes > Bacteria > Clostridia > unclassified Eubacteriales)
Genes are placed on KEGG's reference pathway by orthology. The organism may not use every step.
Class: Metabolism > Amino acid metabolism

Serine is derived from 3-phospho-D-glycerate, an intermediate of glycolysis, and glycine is derived from serine. Threonine is an essential amino acid, which animals cannot synthesize. In bacteria and plants, threonine is derived from aspartate.

## Threonine biosynthesis, aspartate => homoserine => threonine (module M00018, complete in this genome)
Step 1: L-Aspartate => 4-Phospho-L-aspartate. ATP + L-Aspartate <=> ADP + 4-Phospho-L-aspartate (R00480, EC 2.7.2.4). Catalysed by aspartate kinase: CK3_04020.
Step 2: 4-Phospho-L-aspartate => L-Aspartate 4-semialdehyde. L-Aspartate 4-semialdehyde + Orthophosphate + NADP+ <=> 4-Phospho-L-aspartate + NADPH + H+ (R02291, EC 1.2.1.11). Catalysed by aspartate-semialdehyde dehydrogenase: CK3_28090.
Step 3: L-Aspartate 4-semialdehyde <=> L-Homoserine. L-Homoserine + NAD+ <=> L-Aspartate 4-semialdehyde + NADH + H+ (R01773, EC 1.1.1.3). Catalysed by homoserine dehydrogenase: CK3_13890, CK3_18620. Alternatively: L-Homoserine + NADP+ <=> L-Aspartate 4-semialdehyde + NADPH + H+ (R01775, EC 1.1.1.3). Catalysed by homoserine dehydrogenase: CK3_13890, CK3_18620.
Step 4: L-Homoserine => O-Phospho-L-homoserine. ATP + L-Homoserine <=> ADP + O-Phospho-L-homoserine (R01771, EC 2.7.1.39). Catalysed by phosphoserine / homoserine phosphotransferase: CK3_30770.
Step 5: O-Phospho-L-homoserine => L-Threonine. O-Phospho-L-homoserine + H2O <=> L-Threonine + Orthophosphate (R01466, EC 4.2.3.1). Catalysed by threonine synthase: CK3_00670.

## Serine biosynthesis, glycerate-3P => serine (module M00020, complete in this genome)
Step 1: 3-Phospho-D-glycerate <=> 3-Phosphonooxypyruvate. 3-Phospho-D-glycerate + NAD+ <=> 3-Phosphonooxypyruvate + NADH + H+ (R01513, EC 1.1.1.95). Catalysed by D-3-phosphoglycerate dehydrogenase / 2-oxoglutarate reductase: CK3_17370, CK3_17860, CK3_33780, CK3_34440.
Step 2: 3-Phosphonooxypyruvate <=> O-Phospho-L-serine. O-Phospho-L-serine + 2-Oxoglutarate <=> 3-Phosphonooxypyruvate + L-Glutamate (R04173, EC 2.6.1.52). Catalysed by phosphoserine aminotransferase: CK3_17380.
Step 3: O-Phospho-L-serine => L-Serine. O-Phospho-L-serine + H2O <=> L-Serine + Orthophosphate (R00582, EC 3.1.3.3). Catalysed by phosphoserine / homoserine phosphotransferase: CK3_30770.

## Further reactions
  L-Serine => Pyruvate. L-Serine <=> Pyruvate + Ammonia (R00220, EC 4.3.1.17, 4.3.1.19). Catalysed by L-serine dehydratase: CK3_19110, CK3_19120; threonine dehydratase: CK3_27540.
  N(alpha)-Acetyl-L-2,4-diaminobutyrate => L-2,4-Diaminobutanoate. N(alpha)-Acetyl-L-2,4-diaminobutyrate + H2O <=> L-2,4-Diaminobutanoate + Acetate (R09801, EC 3.5.1.125). Catalysed by N2-acetyl-L-2,4-diaminobutanoate deacetylase: CK3_07620.
  (2S,3S)-2-Acetamido-3-hydroxy-4-aminobutyrate => 4-Amino-L-allothreonine. (2S,3S)-2-Acetamido-3-hydroxy-4-aminobutyrate + H2O <=> 4-Amino-L-allothreonine + Acetate (R13639, EC 3.5.1.125). Catalysed by N2-acetyl-L-2,4-diaminobutanoate deacetylase: CK3_07620.
  L-Threonine <=> Glycine. L-Threonine <=> Glycine + Acetaldehyde (R00751, EC 4.1.2.48). Catalysed by threonine aldolase: CK3_09390.
  Glycine <=> L-Allothreonine. L-Allothreonine <=> Glycine + Acetaldehyde (R06171, EC 4.1.2.48). Catalysed by threonine aldolase: CK3_09390.
  L-Threonine => 2-Oxobutanoate. L-Threonine <=> 2-Oxobutanoate + Ammonia (R00996, EC 4.3.1.19). Catalysed by threonine dehydratase: CK3_27540.
  L-Serine => L-Tryptophan. L-Serine + Indoleglycerol phosphate <=> L-Tryptophan + D-Glyceraldehyde 3-phosphate + H2O (R02722, EC 4.2.1.20). Catalysed by tryptophan synthase alpha chain: CK3_08580; tryptophan synthase beta chain: CK3_08570.
  D-Glycerate <=> Hydroxypyruvate. D-Glycerate + NAD+ <=> Hydroxypyruvate + NADH + H+ (R01388, EC 1.1.1.29). Catalysed by glycerate dehydrogenase: CK3_13570.
  D-Glycerate => 2-Phospho-D-glycerate. D-Glycerate + ATP <=> 2-Phospho-D-glycerate + ADP (R08572, EC 2.7.1.165). Catalysed by glycerate 2-kinase: CK3_13580.
  2-Phospho-D-glycerate <=> 3-Phospho-D-glycerate (R01518, EC 5.4.2.11, 5.4.2.12). Catalysed by 2,3-bisphosphoglycerate-dependent phosphoglycerate mutase: CK3_03930; 2,3-bisphosphoglycerate-independent phosphoglycerate mutase: CK3_17780.

## Modules complete in this genome
  Serine biosynthesis, glycerate-3P => serine (M00020)
  Threonine biosynthesis, aspartate => homoserine => threonine (M00018)
